Pathway: Lysine biosynthesis - Thermomonas sp. HDW16
KEGG pathway theh00300
Organism: Thermomonas sp. HDW16 (Prokaryotes > Bacteria > other Gammaproteobacteria > Thermomonas)
Genes are placed on KEGG's reference pathway by orthology. The organism may not use every step.
Class: Metabolism > Amino acid metabolism

Lysine biosynthesis, succinyl-DAP pathway, aspartate => lysine (module M00016, complete in this genome):
1) L-Aspartate => 4-Phospho-L-aspartate. ATP + L-Aspartate <=> ADP + 4-Phospho-L-aspartate (R00480, EC 2.7.2.4). Catalysed by bifunctional aspartokinase / homoserine dehydrogenase 1: thrA (G7079_09515); bifunctional diaminopimelate decarboxylase / aspartate kinase: G7079_04610.
2) 4-Phospho-L-aspartate => L-Aspartate 4-semialdehyde. L-Aspartate 4-semialdehyde + Orthophosphate + NADP+ <=> 4-Phospho-L-aspartate + NADPH + H+ (R02291, EC 1.2.1.11). Catalysed by aspartate-semialdehyde dehydrogenase: G7079_06635.
3) L-Aspartate 4-semialdehyde => (2S,4S)-4-Hydroxy-2,3,4,5-tetrahydrodipicolinate. L-Aspartate 4-semialdehyde + Pyruvate <=> (2S,4S)-4-Hydroxy-2,3,4,5-tetrahydrodipicolinate + H2O (R10147, EC 4.3.3.7). Catalysed by 4-hydroxy-tetrahydrodipicolinate synthase: G7079_06430.
4) (2S,4S)-4-Hydroxy-2,3,4,5-tetrahydrodipicolinate => 2,3,4,5-Tetrahydrodipicolinate. 2,3,4,5-Tetrahydrodipicolinate + NAD+ + H2O <=> (2S,4S)-4-Hydroxy-2,3,4,5-tetrahydrodipicolinate + NADH + H+ (R04198, EC 1.17.1.8). Catalysed by 4-hydroxy-tetrahydrodipicolinate reductase: G7079_07890. Alternatively: 2,3,4,5-Tetrahydrodipicolinate + NADP+ + H2O <=> (2S,4S)-4-Hydroxy-2,3,4,5-tetrahydrodipicolinate + NADPH + H+ (R04199, EC 1.17.1.8). Catalysed by 4-hydroxy-tetrahydrodipicolinate reductase: G7079_07890.
5) 2,3,4,5-Tetrahydrodipicolinate => N-Succinyl-2-L-amino-6-oxoheptanedioate. Succinyl-CoA + 2,3,4,5-Tetrahydrodipicolinate + H2O <=> CoA + N-Succinyl-2-L-amino-6-oxoheptanedioate (R04365, EC 2.3.1.117). Catalysed by 2,3,4,5-tetrahydropyridine-2,6-dicarboxylate N-succinyltransferase: dapD (G7079_05720).
6) N-Succinyl-2-L-amino-6-oxoheptanedioate <=> N-Succinyl-LL-2,6-diaminoheptanedioate. N-Succinyl-LL-2,6-diaminoheptanedioate + 2-Oxoglutarate <=> N-Succinyl-2-L-amino-6-oxoheptanedioate + L-Glutamate (R04475, EC 2.6.1.17). Catalysed by acetylornithine/N-succinyldiaminopimelate aminotransferase: G7079_03465.
7) N-Succinyl-LL-2,6-diaminoheptanedioate => LL-2,6-Diaminoheptanedioate. N-Succinyl-LL-2,6-diaminoheptanedioate + H2O <=> Succinate + LL-2,6-Diaminoheptanedioate (R02734, EC 3.5.1.18). Catalysed by succinyl-diaminopimelate desuccinylase: dapE (G7079_05730).
8) LL-2,6-Diaminoheptanedioate <=> meso-2,6-Diaminoheptanedioate (R02735, EC 5.1.1.7). Catalysed by diaminopimelate epimerase: G7079_00155.
9) meso-2,6-Diaminoheptanedioate => L-Lysine. meso-2,6-Diaminoheptanedioate <=> L-Lysine + CO2 (R00451, EC 4.1.1.20). Catalysed by bifunctional diaminopimelate decarboxylase / aspartate kinase: G7079_04610.

Further reactions:
- meso-2,6-Diaminoheptanedioate => UDP-N-acetylmuramoyl-L-alanyl-gamma-D-glutamyl-meso-2,6-diaminopimelate. ATP + UDP-N-acetylmuramoyl-L-alanyl-D-glutamate + meso-2,6-Diaminoheptanedioate <=> ADP + Orthophosphate + UDP-N-acetylmuramoyl-L-alanyl-gamma-D-glutamyl-meso-2,6-diaminopimelate (R02788, EC 6.3.2.13). Catalysed by UDP-N-acetylmuramoyl-L-alanyl-D-glutamate--2,6-diaminopimelate ligase: G7079_12280.
- UDP-N-acetylmuramoyl-L-alanyl-gamma-D-glutamyl-meso-2,6-diaminopimelate => UDP-N-acetylmuramoyl-L-alanyl-D-glutamyl-6-carboxy-L-lysyl-D-alanyl-D-alanine. ATP + UDP-N-acetylmuramoyl-L-alanyl-gamma-D-glutamyl-meso-2,6-diaminopimelate + D-Alanyl-D-alanine <=> ADP + Orthophosphate + UDP-N-acetylmuramoyl-L-alanyl-D-glutamyl-6-carboxy-L-lysyl-D-alanyl-D-alanine (R04617, EC 6.3.2.10). Catalysed by UDP-N-acetylmuramoyl-tripeptide--D-alanyl-D-alanine ligase: G7079_12275.
- L-Homoserine <=> L-Aspartate 4-semialdehyde. L-Homoserine + NAD+ <=> L-Aspartate 4-semialdehyde + NADH + H+ (R01773, EC 1.1.1.3). Catalysed by homoserine dehydrogenase: G7079_04210; bifunctional aspartokinase / homoserine dehydrogenase 1: thrA.
- L-Homoserine <=> L-Aspartate 4-semialdehyde. L-Homoserine + NADP+ <=> L-Aspartate 4-semialdehyde + NADPH + H+ (R01775, EC 1.1.1.3). Catalysed by homoserine dehydrogenase: G7079_04210; bifunctional aspartokinase / homoserine dehydrogenase 1: thrA.

Modules complete in this genome:
- Lysine biosynthesis, succinyl-DAP pathway, aspartate => lysine (M00016)
